# Terpenoid backbone biosynthesis - Zymomonas mobilis subsp. mobilis CP4 = NRRL B-14023
KEGG pathway zmi00900
Organism: Zymomonas mobilis subsp. mobilis CP4 = NRRL B-14023 (Prokaryotes > Bacteria > Alphaproteobacteria > Zymomonas)
Derived from the reference map by orthology, which does not show that the pathway is active here.
Class: Metabolism > Metabolism of terpenoids and polyketides

C5 isoprenoid biosynthesis, non-mevalonate pathway (module M00096, partly present):
1) D-Glyceraldehyde 3-phosphate + Pyruvate <=> 1-Deoxy-D-xylulose 5-phosphate. Pyruvate + D-Glyceraldehyde 3-phosphate <=> 1-Deoxy-D-xylulose 5-phosphate + CO2 (R05636, EC 2.2.1.7). Catalysed by 1-deoxy-D-xylulose-5-phosphate synthase: ZCP4_0096, ZCP4_1560.
2) 1-Deoxy-D-xylulose 5-phosphate => 2-C-Methyl-D-erythritol 4-phosphate. 2-C-Methyl-D-erythritol 4-phosphate + NADP+ <=> 1-Deoxy-D-xylulose 5-phosphate + NADPH + H+ (R05688, EC 1.1.1.267). Catalysed by 1-deoxy-D-xylulose-5-phosphate reductoisomerase: ZCP4_0181.
3) 2-C-Methyl-D-erythritol 4-phosphate => 4-(Cytidine 5'-diphospho)-2-C-methyl-D-erythritol. 2-C-Methyl-D-erythritol 4-phosphate + CTP <=> 4-(Cytidine 5'-diphospho)-2-C-methyl-D-erythritol + Diphosphate (R05633, EC 2.7.7.60). Catalysed by 2-C-methyl-D-erythritol 4-phosphate cytidylyltransferase / 2-C-methyl-D-erythritol 2,4-cyclodiphosphate synthase: ZCP4_0203.
4) 4-(Cytidine 5'-diphospho)-2-C-methyl-D-erythritol => 2-Phospho-4-(cytidine 5'-diphospho)-2-C-methyl-D-erythritol. 4-(Cytidine 5'-diphospho)-2-C-methyl-D-erythritol + ATP <=> 2-Phospho-4-(cytidine 5'-diphospho)-2-C-methyl-D-erythritol + ADP (R05634, EC 2.7.1.148). Catalysed by 4-diphosphocytidyl-2-C-methyl-D-erythritol kinase: ZCP4_0152.
5) 2-Phospho-4-(cytidine 5'-diphospho)-2-C-methyl-D-erythritol => 2-C-Methyl-D-erythritol 2,4-cyclodiphosphate. 2-Phospho-4-(cytidine 5'-diphospho)-2-C-methyl-D-erythritol <=> 2-C-Methyl-D-erythritol 2,4-cyclodiphosphate + CMP (R05637, EC 4.6.1.12). Catalysed by 2-C-methyl-D-erythritol 4-phosphate cytidylyltransferase / 2-C-methyl-D-erythritol 2,4-cyclodiphosphate synthase: ZCP4_0203.
6) 2-C-Methyl-D-erythritol 2,4-cyclodiphosphate => 1-Hydroxy-2-methyl-2-butenyl 4-diphosphate. 2-C-Methyl-D-erythritol 2,4-cyclodiphosphate + 2 Reduced ferredoxin <=> 1-Hydroxy-2-methyl-2-butenyl 4-diphosphate + H2O + 2 Oxidized ferredoxin (R08689, EC 1.17.7.1). Catalysed by (E)-4-hydroxy-3-methylbut-2-enyl-diphosphate synthase: ZCP4_1065. Alternatively: 1-Hydroxy-2-methyl-2-butenyl 4-diphosphate + H2O + Oxidized flavodoxin <=> 2-C-Methyl-D-erythritol 2,4-cyclodiphosphate + Reduced flavodoxin (R10859, EC 1.17.7.3). Catalysed by (E)-4-hydroxy-3-methylbut-2-enyl-diphosphate synthase: ZCP4_1065.
7) 1-Hydroxy-2-methyl-2-butenyl 4-diphosphate => Isopentenyl diphosphate. 1-Hydroxy-2-methyl-2-butenyl 4-diphosphate + 2 Reduced ferredoxin + 2 H+ <=> Isopentenyl diphosphate + 2 Oxidized ferredoxin + H2O (R05884, EC 1.17.7.4). Catalysed by 4-hydroxy-3-methylbut-2-en-1-yl diphosphate reductase: ZCP4_0436.
8) Isopentenyl diphosphate <=> Dimethylallyl diphosphate. Reaction R01123. No gene is listed for this step.

C10-C20 isoprenoid biosynthesis, bacteria (module M00364, partly present):
1) Dimethylallyl diphosphate + Isopentenyl diphosphate => Geranyl diphosphate. Dimethylallyl diphosphate + Isopentenyl diphosphate <=> Diphosphate + Geranyl diphosphate (R01658, EC 2.5.1.1). Catalysed by farnesyl diphosphate synthase: ZCP4_0456.
2) Geranyl diphosphate + Isopentenyl diphosphate => trans,trans-Farnesyl diphosphate. Geranyl diphosphate + Isopentenyl diphosphate <=> Diphosphate + trans,trans-Farnesyl diphosphate (R02003, EC 2.5.1.10). Catalysed by farnesyl diphosphate synthase: ZCP4_0456.
3) trans,trans-Farnesyl diphosphate + Isopentenyl diphosphate => Geranylgeranyl diphosphate. Reaction R02061. No gene is listed for this step.

Further reactions:
  1-Hydroxy-2-methyl-2-butenyl 4-diphosphate => Dimethylallyl diphosphate. Dimethylallyl diphosphate + 2 Oxidized ferredoxin + H2O <=> 1-Hydroxy-2-methyl-2-butenyl 4-diphosphate + 2 Reduced ferredoxin + 2 H+ (R08210, EC 1.17.7.4). Catalysed by 4-hydroxy-3-methylbut-2-en-1-yl diphosphate reductase: ZCP4_0436.
  trans,trans-Farnesyl diphosphate => di-trans,poly-cis-Undecaprenyl diphosphate. trans,trans-Farnesyl diphosphate + 8 Isopentenyl diphosphate <=> di-trans,poly-cis-Undecaprenyl diphosphate + 8 Diphosphate (R06447, EC 2.5.1.31). Catalysed by undecaprenyl diphosphate synthase: ZCP4_0179.
  trans,trans-Farnesyl diphosphate => all-trans-Octaprenyl diphosphate. trans,trans-Farnesyl diphosphate + 5 Isopentenyl diphosphate <=> all-trans-Octaprenyl diphosphate + 5 Diphosphate (R09248, EC 2.5.1.90). Catalysed by octaprenyl-diphosphate synthase: ZCP4_0716.
